Pectin degradation in Fusarium sarcochroum

Class: Glycan metabolism. Proteins placed by automatic annotation (unreviewed entries).

Sub-pathway: 2-dehydro-3-deoxy-D-gluconate from pectin
Step 1 of 5: pectinesterase (EC 3.1.1.11). Genes: FSARC_7368 (A0A8H4TVK4), FSARC_2613 (A0A8H4U5Y7), FSARC_1053 (A0A8H4UAF7), FSARC_1852 (A0A8H4XDN2)
  [(1->4)-alpha-D-galacturonosyl methyl ester](n) + n H2O = [(1->4)-alpha-D-galacturonosyl](n) + n methanol + n H(+) [RHEA:22380]

Not placed at a step:
Other members. Genes: FSARC_13407 (A0A8H4WTU6)
